Gluconeogenesis in Nitrosomonas stercoris

Class: Carbohydrate biosynthesis. Proteins placed by automatic annotation (unreviewed entries).

Member: pyruvate, water dikinase (EC 2.7.9.2). Genes: Nstercoris_02239 (A0A4Y1YP45)
  pyruvate + ATP + H2O = phosphoenolpyruvate + AMP + phosphate + 2 H(+) [RHEA:11364]
Member: glucose-6-phosphate isomerase (EC 5.3.1.9). Genes: pgi (Nstercoris_01870, A0A4Y1YP54)
  alpha-D-glucose 6-phosphate = beta-D-fructose 6-phosphate [RHEA:11816]
Member: triose-phosphate isomerase (EC 5.3.1.1). Genes: tpiA (Nstercoris_00635, A0A4Y1YJT2)
  D-glyceraldehyde 3-phosphate = dihydroxyacetone phosphate [RHEA:18585]
